Organism: Ceratophyllum demersum
Source: MapMan bin assignment (PLAZA 5.0)

Genes assigned to this bin (12):
CDE02G0754, CDE02G1482, CDE04G1405, CDE05G2036, CDE05G2227, CDE05G2736, CDE06G1169, CDE06G2398, CDE06G2667, CDE06G2725, CDE08G1467, CDE11G1009

MapMan bin: Multi-process regulation > phosphatidylinositol and inositol phosphate system > biosynthesis > phosphatidylinositol kinase activities > phosphatidylinositol 4-phosphate 5-kinase (PIP5K)
Identifier: 27.5.1.4.3
Parent bin: Multi-process regulation > phosphatidylinositol and inositol phosphate system > biosynthesis > phosphatidylinositol kinase activities
